# Vesicle trafficking > endocytic trafficking > endocytic recycling > regulatory protein (EHD)

Organism: Brachypodium distachyon
Source: MapMan bin assignment (PLAZA 5.0)

Genes assigned to this bin (3):
- LOC100831192 (EH domain-containing protein 1)
- LOC100826262 (EH domain-containing protein 1)
- LOC100827353 (EH domain-containing protein 1)

Identifier: 22.4.4.1
Parent bin: Vesicle trafficking > endocytic trafficking > endocytic recycling
